Pathway: Mismatch repair - Jatrophihabitans cynanchi
KEGG pathway jcy03430
Organism: Jatrophihabitans cynanchi (Prokaryotes > Bacteria > Actinomycetota > Jatrophihabitans)
Genes are placed on KEGG's reference pathway by orthology. The organism may not use every step.
Only part of this genome's gene assignments is listed here.
Class: Genetic Information Processing > Replication and repair

[Genes]
  ligA (M6B22_03880): NAD-dependent DNA ligase LigA [K01972; EC 6.5.1.2]
  dnaE (M6B22_20175): DNA polymerase III subunit alpha [K02337; EC 2.7.7.7]
  dnaN (M6B22_11935): DNA polymerase III subunit beta [K02338; EC 2.7.7.7]
  M6B22_17970: hypothetical protein [K02340; EC 2.7.7.7]
  M6B22_10345: DNA polymerase III subunit delta' [K02341; EC 2.7.7.7]
  M6B22_04450: DEDD exonuclease domain-containing protein [K02342; EC 2.7.7.7]
  M6B22_10955: DNA polymerase III subunit gamma and tau [K02343; EC 2.7.7.7]
  ssb (M6B22_05110): single-stranded DNA-binding protein [K03111]
  M6B22_07185: single-stranded DNA-binding protein [K03111]
  M6B22_12630: single-stranded DNA-binding protein [K03111]
  xseA (M6B22_16105): exodeoxyribonuclease VII large subunit [K03601; EC 3.1.11.6]
  M6B22_16100: exodeoxyribonuclease VII small subunit [K03602; EC 3.1.11.6]
  pcrA (M6B22_08380): DNA helicase PcrA [K03657; EC 5.6.2.4]
  M6B22_16745: ATP-dependent helicase [K03657; EC 5.6.2.4]
  M6B22_16800: UvrD-helicase domain-containing protein [K03657; EC 5.6.2.4]
